L-lysine biosynthesis via DAP pathway in Roseovarius tolerans

Class: Amino-acid biosynthesis. Proteins placed by automatic annotation (unreviewed entries).

Sub-pathway: (S)-tetrahydrodipicolinate from L-aspartate
Step 1 of 4: aspartate kinase (EC 2.7.2.4). Genes: ask (ROTO_20400, A0A0L6CUV4)
  L-aspartate + ATP = 4-phospho-L-aspartate + ADP [RHEA:23776]
Step 2 of 4: aspartate-semialdehyde dehydrogenase (EC 1.2.1.11). Genes: asd2 (ROTO_07080, A0A0L6CY71)
  L-aspartate 4-semialdehyde + phosphate + NADP(+) = 4-phospho-L-aspartate + NADPH + H(+) [RHEA:24284]
Step 3 of 4: 4-hydroxy-tetrahydrodipicolinate synthase (EC 4.3.3.7). Genes: dapA_2 (ROTO_14300, A0A0L6CW35)
  L-aspartate 4-semialdehyde + pyruvate = (2S,4S)-4-hydroxy-2,3,4,5-tetrahydrodipicolinate + H2O + H(+) [RHEA:34171]
Step 4 of 4: 4-hydroxy-tetrahydrodipicolinate reductase (EC 1.17.1.8). Genes: dapB (ROTO_20100, A0A0L6CUP8)
  (S)-2,3,4,5-tetrahydrodipicolinate + NAD(+) + H2O = (2S,4S)-4-hydroxy-2,3,4,5-tetrahydrodipicolinate + NADH + H(+) [RHEA:35323]
  (S)-2,3,4,5-tetrahydrodipicolinate + NADP(+) + H2O = (2S,4S)-4-hydroxy-2,3,4,5-tetrahydrodipicolinate + NADPH + H(+) [RHEA:35331]

Sub-pathway: LL-2,6-diaminopimelate from (S)-tetrahydrodipicolinate (succinylase route)
Step 1 of 3: 2,3,4,5-tetrahydropyridine-2,6-dicarboxylate N-succinyltransferase (EC 2.3.1.117). Genes: dapD (ROTO_13110, A0A0L6CXA9)
  (S)-2,3,4,5-tetrahydrodipicolinate + succinyl-CoA + H2O = (S)-2-succinylamino-6-oxoheptanedioate + CoA [RHEA:17325]
Step 3 of 3: succinyl-diaminopimelate desuccinylase (EC 3.5.1.18). Genes: dapE_1 (ROTO_13050, A0A0L6CWH8)
  N-succinyl-(2S,6S)-2,6-diaminopimelate + H2O = (2S,6S)-2,6-diaminopimelate + succinate [RHEA:22608]

Sub-pathway: DL-2,6-diaminopimelate from LL-2,6-diaminopimelate
Step 1 of 1: diaminopimelate epimerase (EC 5.1.1.7). Genes: dapF (ROTO_25480, A0A0L6CT65)
  (2S,6S)-2,6-diaminopimelate = meso-2,6-diaminopimelate [RHEA:15393]

Sub-pathway: L-lysine from DL-2,6-diaminopimelate
Step 1 of 1: diaminopimelate decarboxylase (EC 4.1.1.20). Genes: lysA (ROTO_28350, A0A0L6CS53)
  meso-2,6-diaminopimelate + H(+) = L-lysine + CO2 [RHEA:15101]
